inosine-5'-phosphate biosynthesis II

Organism: Dioscorea rotundata
Source: DrotundataCyc enzyme list, placed on PMN pathways by enzyme name (computationally predicted pathway/genome database)

Steps:
1. 5-amino-1-(5-phospho-β-D-ribosyl)imidazole + CO2 <=> 2 H+ + 5-amino-1-(5-phospho-D-ribosyl)imidazole-4-carboxylate (EC 4.1.1.21; AIRCARBOXY-RXN)
   enzyme: phosphoribosylaminoimidazole carboxylase, encoded by DRNTG_13795
2. ATP + 5-amino-1-(5-phospho-D-ribosyl)imidazole-4-carboxylate + L-aspartate => H+ + ADP + phosphate + 5'-phosphoribosyl-4-(N-succinocarboxamide)-5-aminoimidazole (EC 6.3.2.6; SAICARSYN-RXN)
   enzyme: phosphoribosylaminoimidazole-succinocarboxamide synthase, encoded by DRNTG_20491
3. 5'-phosphoribosyl-4-(N-succinocarboxamide)-5-aminoimidazole => fumarate + 5-amino-1-(5-phospho-D-ribosyl)imidazole-4-carboxamide (EC 4.3.2.2; AICARSYN-RXN)
   enzyme: 5'-phosphoribosyl-4-(N-succinocarboxamide)-5-aminoimidazole lyase, encoded by DRNTG_00032
4. an N10-formyltetrahydrofolate + 5-amino-1-(5-phospho-D-ribosyl)imidazole-4-carboxamide => a tetrahydrofolate + 5-formamido-1-(5-phospho-D-ribosyl)-imidazole-4-carboxamide (EC 2.1.2.3; AICARTRANSFORM-RXN)
   enzyme: AICAR transformylase, encoded by DRNTG_22129
5. 5-formamido-1-(5-phospho-D-ribosyl)-imidazole-4-carboxamide => IMP + H2O (EC 3.5.4.10; IMPCYCLOHYDROLASE-RXN)
   enzyme: IMP cyclohydrolase, encoded by DRNTG_22129

Genes (4): DRNTG_13795, DRNTG_20491, DRNTG_00032, DRNTG_22129

Identifier: PWY-6124
Synonyms: IMP biosynthesis II
Pathway class: Inosine-5'-phosphate Biosynthesis
Part of: superpathway of purine nucleotides de novo biosynthesis I
Linked pathways: 5-amino-1-(5-phospho-β-D-ribosyl)imidazole -> 5-Aminoimidazole Ribonucleotide Biosynthesis
Evidence in the reference record: computational

Summary (from the reference record of this pathway):
Summary from MetaCyc: De novo biosynthesis of purines starts with the synthesis of IMP, which can be converted to all other purines. In the bacterium Escherichia coli IMP is synthesized from 5-amino-1-(5-phospho-β-D-ribosyl)imidazole in 6 steps (see inosine-5'-phosphate biosynthesis I). In eukaryotes the pathway consists of only 5 steps. The difference is in the first two steps, which are replaced in eukaryotes with a single reaction. The first 3 steps of this pathway are catalyzed in the yeast Saccharomyces cerevisiae by individual enzymes, while the last two steps are catalyzed by a single multifunctional enzyme|. Saccharomyces cerevisiae possesses two isozymes of the multifunctional enzyme, encoded by the ADE16 and ADE17 genes. While these isozymes are indistinguishable with respect to activity, cellular location and subunit structure, they do differ in expression levels, and Ade17 is the major isozyme, accounting for approximately 90% activity[PMID 10877846, 9143321].
